MapMan bin: Cell cycle organisation > cytokinesis > preprophase microtubule organization
Species: Triticum dicoccoides
Database: MapMan bin assignment (PLAZA 5.0)
Identifier: 13.4.1
Parent bin: Cell cycle organisation > cytokinesis
Child terms with annotated genes: Cell cycle organisation > cytokinesis > preprophase microtubule organization > microtubule-associated protein (MOR1) (2); Cell cycle organisation > cytokinesis > preprophase microtubule organization > TON1-TRM-PP2A (TTP) preprophase band formation complex (18); Cell cycle organisation > cytokinesis > preprophase microtubule organization > mitosis division plane protein (TAN1) (2); Cell cycle organisation > cytokinesis > preprophase microtubule organization > microtubule orientation regulator (CLASP) (7); Cell cycle organisation > cytokinesis > preprophase microtubule organization > microtubule orientation-stabilizing factor (SABRE) (4); Cell cycle organisation > cytokinesis > preprophase microtubule organization > microtubule-based motor protein (Kinesin-14) (4)

Cell cycle organisation > cytokinesis > preprophase microtubule organization > microtubule-associated protein (MOR1) (2):
LOC119269382, TRIDC3BG055190

Cell cycle organisation > cytokinesis > preprophase microtubule organization > TON1-TRM-PP2A (TTP) preprophase band formation complex (18):
- TRIDC1BG017110
- LOC119301141 (serine/threonine-protein phosphatase 2A 65 kDa regulatory subunit A)
- TRIDC1AG012860
- LOC119291534 (serine/threonine-protein phosphatase PP2A-4 catalytic subunit)
- TRIDC4AG002800
- LOC119308675 (serine/threonine-protein phosphatase 2A 65 kDa regulatory subunit A)
- TRIDC5BG070200
- LOC119308557 (protein TONNEAU 1b-like)
- TRIDC5AG065260
- LOC119301040 (protein TONNEAU 1b-like)
- TRIDC7BG042970
- LOC119363047 (protein LONGIFOLIA 1-like)
- LOC119323028 (serine/threonine-protein phosphatase PP2A-3 catalytic subunit-like)
- LOC119363909 (protein LONGIFOLIA 1-like)
- LOC119354710 (protein LONGIFOLIA 1-like)
- TRIDC2AG022470
- TRIDC5BG044740
- LOC119332502 (serine/threonine-protein phosphatase PP2A-1 catalytic subunit)

Cell cycle organisation > cytokinesis > preprophase microtubule organization > mitosis division plane protein (TAN1) (2):
- TRIDC1AG041910
- LOC119346961 (microtubule-binding protein TANGLED1-like)

Cell cycle organisation > cytokinesis > preprophase microtubule organization > microtubule orientation regulator (CLASP) (7):
LOC119317124, LOC119323362, LOC119355690, LOC119364848, TRIDC6AG057590, TRIDC6BG000820, TRIDC6BG067110

Cell cycle organisation > cytokinesis > preprophase microtubule organization > microtubule orientation-stabilizing factor (SABRE) (4):
TRIDC4AG044610 LOC119295899 LOC119285791 LOC119294642

Cell cycle organisation > cytokinesis > preprophase microtubule organization > microtubule-based motor protein (Kinesin-14) (4):
TRIDC2AG047320 TRIDC2AG067890 TRIDC2BG049880 TRIDC2BG073120
